Organism: Magnolia biondii
Source: MapMan bin assignment (PLAZA 5.0)

Plastidial/nuclear pathway (2):
MBI05_g16275_MAGBIO MBI14_g16236_MAGBIO

Cytosolic pathway (3):
MBI05_g32275_MAGBIO, MBI09_g17152_MAGBIO, MBI18_g05694_MAGBIO

MapMan bin: Polyamine metabolism > putrescine biosynthesis
Identifier: 8.1
Parent bin: Polyamine metabolism
Child terms with annotated genes: Polyamine metabolism > putrescine biosynthesis > plastidial/nuclear pathway (2); Polyamine metabolism > putrescine biosynthesis > cytosolic pathway (3)
